MapMan bin: Multi-process regulation > ppGpp (hyperphosphorylated guanylate) signalling > ppGpp synthetase (CRSH)
Species: Populus trichocarpa
Database: MapMan bin assignment (PLAZA 5.0)
Identifier: 27.13.1
Parent bin: Multi-process regulation > ppGpp (hyperphosphorylated guanylate) signalling

Genes assigned to this bin (1):
- LOC7477201 (probable GTP diphosphokinase CRSH, chloroplastic)
